One subsystem of 1987584.7 (emmamglass/ProbioticsAndWomensHealth), a genome-scale metabolic model of Shewanella carassii: 86 reactions and 128 genes.
The model file names no subsystems; reactions are grouped by the subsystem or pathway that their identifiers have in BiGG, VMH, KEGG or MetaCyc, so a group may be only a fragment of its pathway.
Identifiers like pser:ABRG53_f005 are KEGG genes, often of other species, which seem to stand in for this genome's matching genes.

1. Adenylate Cyclase, Nucleus, EC 4.6.1.1
   ATP -> cAMP + PPi + H+  (cytosol)
   Genes: pser:ABRG53_f005 or rrs:RoseRS_2694 or mfn:Ga0123462_1563 or oxy:HCG48_15465 or arp:NIES39_E02730 or lbo:LBWT_16550 or oni:Osc7112_4429 or ter:Tery_3412 or salg:BS332_05095 or lch:Lcho_0045 or mic:Mic7113_4163 or rpon:G3256_03585 or moc:BB934_40155 or pser:ABRG53_0221 or oac:Oscil6304_3947 or rpon:G3256_12385 or emx:FKV68_21460 or amih:CO731_02851 or oac:Oscil6304_5106 or msl:Msil_1887 or dba:Dbac_0632 or add:HUW48_03235 or hyg:AUC43_15555 or rhl:LPU83_pLPU83d0820 or bof:FQV39_14950 or salg:BS332_01230 or salg:BS332_02215 or dfl:DFE_0830 or fri:FraEuI1c_6737 or rhz:RHPLAN_22740 or lep:Lepto7376_4199 or puv:PUV_17270 or cyt:cce_4928 or mtun:MTUNDRAET4_3141 or abac:LuPra_00042 or dar:Daro_1897 or sat:SYN_01428 or rga:RGR602_CH00817 or niy:FQ775_12095

2. Adenosine 3',5'-Phosphate 5'-Nucleotidohydrolase, Nucleus, EC 3.1.4.17, 3.1.4.53
   H2O + cAMP -> AMP + H+  (cytosol)
   Genes: salg:BS332_10450 or ccoh:SAMEA4530647_0482

3. Guanylate Cyclase, Nucleus, EC 4.6.1.1, 4.6.1.2
   GTP -> cGMP + PPi + H+  (cytosol)
   Genes: pser:ABRG53_f005 or rrs:RoseRS_2694 or mfn:Ga0123462_1563 or oxy:HCG48_15465 or arp:NIES39_E02730 or lbo:LBWT_16550 or oni:Osc7112_4429 or ter:Tery_3412 or salg:BS332_05095 or lch:Lcho_0045 or mic:Mic7113_4163 or rpon:G3256_03585 or moc:BB934_40155 or pser:ABRG53_0221 or oac:Oscil6304_3947 or rpon:G3256_12385 or emx:FKV68_21460 or amih:CO731_02851 or oac:Oscil6304_5106 or msl:Msil_1887 or dba:Dbac_0632 or add:HUW48_03235 or hyg:AUC43_15555 or rhl:LPU83_pLPU83d0820 or bof:FQV39_14950 or salg:BS332_01230 or salg:BS332_02215 or dfl:DFE_0830 or fri:FraEuI1c_6737 or rhz:RHPLAN_22740 or lep:Lepto7376_4199 or puv:PUV_17270 or cyt:cce_4928 or mtun:MTUNDRAET4_3141 or abac:LuPra_00042 or dar:Daro_1897 or sat:SYN_01428 or rga:RGR602_CH00817 or niy:FQ775_12095

4. 3.6.4.9-RXN, EC 3.6.1.15, 3.6.1.3, 3.6.1.5
   H2O + ATP -> ADP + Phosphate + H+  (cytosol)
   Genes: salg:BS332_00210 or agv:OJF2_60240 or salg:BS332_15145 or mtw:CQW49_04960 or salg:BS332_18065 or cfn:CFAL_03895 or csd:Clst_0911 or gps:C427_1952 or pfre:RM25_2285

5. GTP diphosphohydrolase (diphosphate-forming), EC 3.6.1.19, 3.6.1.8
   H2O + GTP -> GMP + PPi + 2 H+  (cytosol)
   Genes: salg:BS332_00210 or salg:BS332_13595 or cst:CLOST_0588

6. 5'-AMP nucleotidase, EC 3.1.3.5
   H2O + GMP <-> Phosphate + Guanosine  (cytosol)
   Genes: plab:C6361_35820 or salg:BS332_16595 or hip:CGSHiEE_04680 or salg:BS332_05400 or salg:BS332_14830 or salg:BS332_00175 or vig:BKP57_13970 or mdv:C5Q96_06450

7. ATP:guanosine 5'-phosphotransferase, EC 2.7.1.73
   ATP + Guanosine <-> ADP + H+ + GMP  (cytosol)
   Genes: salg:BS332_21080

8. Guanylate Kinase, EC 2.7.4.8
   ATP + H+ + GMP <-> ADP + GDP  (cytosol)
   Genes: salg:BS332_05520

9. Guanosine ribohydrolase, EC 3.2.2.1
   H2O + Guanosine <-> Guanine + beta-D-Ribofuranose  (cytosol)
   Genes: rpod:E0E05_02820 or acav:VI35_14165

10. Deoxyguanosine:orthophosphate ribosyltransferase, EC 2.4.2.1, 2.4.2.4
   Guanine + deoxyribose-1-phosphate -> Deoxyguanosine + Phosphate  (cytosol)
   Genes: ols:Olsu_1422 or salg:BS332_13115 or apv:Apar_0977 or salg:BS332_03835

11. ATP:deoxyguanosine 5'-phosphotransferase, EC 2.7.1.113
   ATP + Deoxyguanosine <-> ADP + H+ + dGMP  (cytosol)
   Genes: rter:IDM49_03820

12. 2'-Deoxyguanosine 5'-monophosphate phosphohydrolase, EC 3.1.3.5
   dGMP + H2O -> Phosphate + Deoxyguanosine  (cytosol)
   Genes: plab:C6361_35820 or salg:BS332_16595 or hip:CGSHiEE_04680 or salg:BS332_05400 or salg:BS332_14830 or salg:BS332_00175 or salg:BS332_18230 or vig:BKP57_13970 or mdv:C5Q96_06450

13. dGTP triphosphohydrolase, EC 3.1.5.1
   H2O + dGTP <-> Triphosphate + Deoxyguanosine + H+  (cytosol)
   Genes: salg:BS332_18420 or salg:BS332_18235

14. Dgmp Phosphotransferase, EC 2.7.4.12, 2.7.4.8
   ATP + H+ + dGMP <-> ADP + dGDP  (cytosol)
   Genes: salg:BS332_05520

15. Dgdp Phosphotransferase, EC 2.7.4.6
   dGDP + ATP <-> dGTP + ADP  (cytosol)
   Genes: salg:BS332_21180

16. 2'-Deoxyguanosine 5'-Triphosphate:Oxydized-Thioredoxin 2'-Oxidoreductase, EC 1.17.4.2
   GTP + trdrd <-> H2O + dGTP + trdox  (cytosol)
   Genes: cst:CLOST_2257

17. dATP:pyruvate O2-phosphotransferase, EC 2.7.1.40
   Phosphoenolpyruvate + H+ + dGDP <-> Pyruvate + dGTP  (cytosol)
   Genes: slo:Shew_2050

18. GTP:pyruvate 2-O-phosphotransferase, EC 2.7.1.40
   GDP + Phosphoenolpyruvate + H+ <-> Pyruvate + GTP  (cytosol)
   Genes: slo:Shew_2050

19. dATP:pyruvate 2-O-phosphotransferase, EC 2.7.1.40
   Phosphoenolpyruvate + H+ + dADP <-> Pyruvate + dATP  (cytosol)
   Genes: slo:Shew_2050

20. Dadp Phosphotransferase, EC 2.7.4.6
   dADP + ATP <-> dATP + ADP  (cytosol)
   Genes: salg:BS332_21180

21. 2'-Deoxyadenosine 5'-Triphosphate:Oxydized-Thioredoxin 2'-Oxidoreductase, EC 1.17.4.2
   ATP + trdrd <-> H2O + dATP + trdox  (cytosol)
   Genes: cst:CLOST_2257

22. 2'-Deoxyguanosine 5'-diphosphate:oxidized-thioredoxin, EC 1.17.4.1
   GDP + trdrd <-> H2O + dGDP + trdox  (cytosol)
   Genes: salg:BS332_18330 or salg:BS332_18325

23. 2'-Deoxyadenosine 5'-diphosphate:oxidized-thioredoxin, EC 1.17.4.1
   ADP + trdrd <-> H2O + dADP + trdox  (cytosol)
   Genes: salg:BS332_18330 or salg:BS332_18325

24. Atp:Damp Phosphotransferase, EC 2.7.4.11, 2.7.4.3
   ATP + H+ + dAMP <-> ADP + dADP  (cytosol)
   Genes: salg:BS332_21090

25. 2'-Deoxyguanosine 5'-triphosphate diphosphohydrolase, EC 3.6.1.-, 3.6.1.19
   H2O + dGTP -> PPi + 2 H+ + dGMP  (cytosol)
   Genes: salg:BS332_13595 or cst:CLOST_0588

26. Purine Nucleoside Phosphorylase, EC 2.4.2.1, 2.4.2.15
   Guanine + Ribose 1-phosphate -> Guanosine + Phosphate  (cytosol)
   Genes: ols:Olsu_1422 or salg:BS332_13115 or apv:Apar_0977 or salg:BS332_03835

27. Diphosphate 5-Phospho-Alpha-D-Ribosyltransferase, EC 2.4.2.22, 2.4.2.7, 2.4.2.8
   PRPP + Guanine -> PPi + H+ + GMP  (cytosol)
   Genes: lact:D7I46_10140 or syf:Synpcc7942_2454 or salg:BS332_12125 or salg:BS332_21125

28. Inosinase, EC 3.2.2.1, 3.2.2.2
   H2O + Inosine <-> HYXN + beta-D-Ribofuranose  (cytosol)
   Genes: rpod:E0E05_02820 or acav:VI35_14165

29. Inosine:Phosphate Alpha-D-Ribosyltransferase, EC 2.4.2.1, 2.4.2.15
   HYXN + Ribose 1-phosphate -> Inosine + Phosphate  (cytosol)
   Genes: ols:Olsu_1422 or salg:BS332_13115 or apv:Apar_0977 or salg:BS332_03835

30. 5'-AMP nucleotidase, EC 3.1.3.5, 3.1.3.99
   H2O + IMP <-> Phosphate + Inosine  (cytosol)
   Genes: plab:C6361_35820 or salg:BS332_16595 or hip:CGSHiEE_04680 or salg:BS332_05400 or salg:BS332_14830 or salg:BS332_00175 or vig:BKP57_13970 or mdv:C5Q96_06450

31. Inosine Kinase, EC 2.7.1.73
   ATP + Inosine <-> ADP + H+ + IMP  (cytosol)
   Genes: salg:BS332_21080

32. IMP dehydrogenase, EC 1.1.1.205
   H2O + NAD + IMP <-> NADH + H+ + XMP  (cytosol)
   Genes: leb:G7066_04945 or salg:BS332_14885

33. Xanthosine 5'-Phosphate Phosphohydrolase, EC 3.1.3.5
   XMP + H2O -> Phosphate + Xanthosine  (cytosol)
   Genes: plab:C6361_35820 or salg:BS332_16595 or hip:CGSHiEE_04680 or salg:BS332_05400 or salg:BS332_14830 or salg:BS332_00175 or vig:BKP57_13970 or mdv:C5Q96_06450

34. RXN0-363, EC 3.2.2.1, 3.2.2.8
   H2O + Xanthosine <-> D-Ribose + XAN  (cytosol)
   Genes: rpod:E0E05_02820 or acav:VI35_14165

35. Xanthosine:Orthophosphate Ribosyltransferase, EC 2.4.2.-, 2.4.2.1
   XAN + Ribose 1-phosphate -> Xanthosine + Phosphate  (cytosol)
   Genes: ols:Olsu_1422 or salg:BS332_13115 or apv:Apar_0977 or salg:BS332_03835

36. Xmp:Pyrophosphate Phosphoribosyltransferase, EC 2.4.2.22, 2.4.2.8
   PRPP + XAN -> PPi + H+ + XMP  (cytosol)
   Genes: lact:D7I46_10140 or salg:BS332_12125

37. Gmp Synthetase, EC 6.3.4.1, 6.3.5.2
   ATP + NH3 + XMP -> PPi + AMP + 3 H+ + GMP  (cytosol)
   Genes: salg:BS332_14890 or chv:CHELV3228_0390

38. GMP synthase, EC 6.3.5.2
   H2O + ATP + L-Glutamine + XMP -> PPi + AMP + L-Glutamate + 3 H+ + GMP  (cytosol)
   Genes: salg:BS332_14890 or chv:CHELV3228_0390

39. ADENYLOSUCCINATE-SYNTHASE-RXN, EC 6.3.4.4
   GTP + L-Aspartate + IMP -> Phosphate + GDP + 2 H+ + Adenylosuccinate  (cytosol)
   Genes: salg:BS332_14995 or salg:BS332_10300

40. 6-N-(1,2-dicarboxyethyl)AMP AMP-lyase, EC 4.3.2.2
   Adenylosuccinate <-> AMP + Fumarate  (cytosol)
   Genes: bhm:D558_2621 or psts:E05_36400 or slo:Shew_1558

41. 6-N-(1,2-Dicarboxyethyl)Amp Amp-Lyase, EC 4.3.2.2
   SAICAR <-> Fumarate + AICAR  (cytosol)
   Genes: bhm:D558_2621 or psts:E05_36400 or slo:Shew_1558

42. 10-Formyltetrahydrofolate:5'-phosphoribosyl-5-amino-4-, EC 2.1.2.3
   10-Formyltetrahydrofolate + AICAR <-> FAICAR + Tetrahydrofolate  (cytosol)
   Genes: salg:BS332_04910

43. Phosphoribosylglycinamide Formyltransferase, EC 2.1.2.2
   10-Formyltetrahydrofolate + GAR <-> H+ + Tetrahydrofolate + N-Formyl-GAR  (cytosol)
   Genes: salg:BS332_02210 or salg:BS332_19775

44. Phosphoribosylformylglycinamidine Synthase, EC 6.3.5.3
   N-Formyl-GAR + H2O + ATP + L-Glutamine -> ADP + Phosphate + L-Glutamate + H+ + 5'-Phosphoribosylformylglycinamidine  (cytosol)
   Genes: hco:LOKO_01542 or salg:BS332_15030

45. Phosphoribosylformylglycinamidine Cyclo-Ligase, EC 6.3.3.1
   5'-Phosphoribosylformylglycinamidine + ATP <-> ADP + Phosphate + H+ + AIR  (cytosol)
   Genes: salg:BS332_19770

46. 5-Amino-1-(5-Phospho-D-Ribosyl)Imidazole:Carbon-Dioxide Ligase (Adp-Forming), EC 6.3.4.18
   AIR + ATP + H2CO3 -> 5-phosphoribosyl-5-carboxyaminoimidazole + ADP + Phosphate + 2 H+  (cytosol)
   Genes: saz:Sama_1063

47. IMP 1,2-hydrolase (decyclizing), EC 2.1.2.3, 3.5.4.10
   FAICAR -> H2O + IMP  (cytosol)
   Genes: salg:BS332_04910

48. Adenosine Deaminase, EC 3.5.4.4
   H2O + H+ + Adenosine <-> NH3 + Inosine  (cytosol)
   Genes: salg:BS332_07485

49. Deoxyinosine:orthophosphate ribosyltransferase, EC 2.4.2.1, 2.4.2.4
   HYXN + deoxyribose-1-phosphate -> Deoxyinosine + Phosphate  (cytosol)
   Genes: ols:Olsu_1422 or salg:BS332_13115 or apv:Apar_0977 or salg:BS332_03835

50. Deoxyadenosine Aminohydrolase, EC 3.5.4.4
   H2O + H+ + Deoxyadenosine <-> NH3 + Deoxyinosine  (cytosol)
   Genes: salg:BS332_07485

51. Hypoxanthine Phosphoribosyltransferase, EC 2.4.2.8
   PRPP + HYXN -> PPi + H+ + IMP  (cytosol)
   Genes: lact:D7I46_10140 or salg:BS332_12125

52. N-Ribosyladenine Ribohydrolase, EC 3.2.2.1, 3.2.2.7
   H2O + Adenosine <-> Adenine + beta-D-Ribofuranose  (cytosol)
   Genes: rpod:E0E05_02820 or acav:VI35_14165

53. Purine Nucleoside Phosphorylase, EC 2.4.2.1
   Adenosine + Phosphate <-> Adenine + Ribose 1-phosphate  (cytosol)
   Genes: ols:Olsu_1422 or salg:BS332_13115 or apv:Apar_0977 or salg:BS332_03835

54. Deoxyadenosine:orthophosphate ribosyltransferase, EC 2.4.2.1
   Adenine + deoxyribose-1-phosphate -> Deoxyadenosine + Phosphate  (cytosol)
   Genes: ols:Olsu_1422 or salg:BS332_13115 or apv:Apar_0977 or salg:BS332_03835

55. ADENPRIBOSYLTRAN-RXN, EC 2.4.2.7, 2.4.2.8
   PRPP + Adenine -> PPi + AMP + H+  (cytosol)
   Genes: lact:D7I46_10140 or syf:Synpcc7942_2454 or salg:BS332_12125 or salg:BS332_21125

56. Amp Phosphoribohydrolase, EC 3.2.2.4
   H2O + AMP <-> alpha-D-Ribose 5-phosphate + Adenine  (cytosol)
   Genes: salg:BS332_00340

57. ATP Pyrophosphatase, EC 3.6.1.8
   H2O + ATP -> PPi + AMP + 2 H+  (cytosol)
   Genes: salg:BS332_00210

58. Sulfate Adenylyltransferase, EC 2.7.7.4
   APS + PPi -> Sulfate + ATP  (cytosol)
   Genes: azz:DEW08_13305 or nio:NITINOP_1277 or taz:TREAZ_1731 or man:A11S_1977 or salg:BS332_11705 or gao:A2G06_08380 or rop:ROP_09870 or gal:A0U94_12170 or sno:Snov_3279 or salg:BS332_11710

59. Adenylylsulfate Kinase, EC 2.7.1.25
   ATP + APS <-> 3-phosphoadenylylsulfate + ADP + H+  (cytosol)
   Genes: azz:DEW08_13305 or salg:BS332_11720 or nio:NITINOP_1277 or taz:TREAZ_1731 or man:A11S_1977 or rop:ROP_09870 or gal:A0U94_12170 or sno:Snov_3279

60. 5'-Nucleotidase, EC 3.1.3.5
   H2O + AMP -> Phosphate + Adenosine  (cytosol)
   Genes: plab:C6361_35820 or salg:BS332_16595 or hip:CGSHiEE_04680 or salg:BS332_05400 or salg:BS332_14830 or salg:BS332_00175 or vig:BKP57_13970 or mdv:C5Q96_06450

61. 2'-Deoxyadenosine 5'-monophosphate phosphohydrolase, EC 3.1.3.5
   dAMP + H2O -> Phosphate + Deoxyadenosine  (cytosol)
   Genes: plab:C6361_35820 or salg:BS332_16595 or hip:CGSHiEE_04680 or salg:BS332_05400 or salg:BS332_14830 or salg:BS332_00175 or salg:BS332_18230 or vig:BKP57_13970 or mdv:C5Q96_06450

62. 2',3'-Cyclic GMP 3'-nucleotidohydrolase, EC 3.1.4.16
   2',3'-Cyclic GMP + H2O <-> Gp + H+  (cytosol)
   Genes: salg:BS332_16120 or vig:BKP57_13970

63. 3'-nucleotidase (GMP), EC 3.1.3.6
   H2O + Gp -> Phosphate + Guanosine  (cytosol)
   Genes: salg:BS332_16120 or vig:BKP57_13970

64. 2',3'-Cyclic AMP 3'-nucleotidohydrolase, EC 3.1.4.16
   2',3'-Cyclic AMP + H2O <-> 3'-AMP + H+  (cytosol)
   Genes: salg:BS332_16120 or vig:BKP57_13970

65. 3'-Adenosine monophosphate phosphohydrolase, EC 3.1.3.6
   H2O + 3'-AMP -> Phosphate + Adenosine  (cytosol)
   Genes: salg:BS332_16120 or vig:BKP57_13970

66. ATP:IDP phosphotransferase, EC 2.7.4.6
   IDP + ATP <-> ADP + ITP  (cytosol)
   Genes: salg:BS332_21180

67. Inosine 5'-triphosphate pyrophosphohydrolase, EC 3.6.1.-, 3.6.1.19, 3.6.1.8
   ITP + H2O -> IMP + PPi + 2 H+  (cytosol)
   Genes: salg:BS332_00210 or salg:BS332_13595 or cst:CLOST_0588

68. ATP:ADP phosphatransferase
   ->
   Genes: salg:BS332_21180 Closed in the default model.

69. Gdp Phosphotransferase, EC 2.7.4.6
   ATP + GDP <-> ADP + GTP  (cytosol)
   Genes: salg:BS332_21180

70. Atp:Didp Phosphotransferase, EC 2.7.4.6
   dIDP + ATP <-> dITP + ADP  (cytosol)
   Genes: salg:BS332_21180

71. 2'-Deoxyinosine-5'-triphosphate pyrophosphohydrolase, EC 3.6.1.-, 3.6.1.19
   H2O + dITP -> dIMP + PPi + 2 H+  (cytosol)
   Genes: salg:BS332_13595 or cst:CLOST_0588

72. 1-(5'-Phosphoribosyl)-5-Amino-4-Imidazolecarboxamide:Pyrophosphate Phosphoribosyltransferase, EC 2.4.2.7
   5-Amino-4-imidazolecarboxyamide + PRPP -> AICAR + PPi + H+  (cytosol)
   Genes: syf:Synpcc7942_2454 or salg:BS332_21125

73. 5-carboxyamino-1-(5-phospho-D-ribosyl)imidazole carboxymutase, EC 5.4.99.18
   5'-Phosphoribosyl-4-carboxy-5-aminoimidazole -> H+ + 5-phosphoribosyl-5-carboxyaminoimidazole  (cytosol)
   Genes: salg:BS332_00025

74. Gtp Diphosphokinase, EC 2.7.6.5
   ATP + GTP <-> AMP + 2 H+ + Guanosine 5'-triphosphate,3'-diphosphate  (cytosol)
   Genes: spc:Sputcn32_3632 or salg:BS332_00215

75. Guanosine-5'-Triphosphate,3'-Diphosphate Pyrophosphatase, EC 3.6.1.11, 3.6.1.40
   Guanosine 5'-triphosphate,3'-diphosphate + H2O -> Guanosine 3',5'-bis(diphosphate) + Phosphate + H+  (cytosol)
   Genes: salg:BS332_16705 or salg:BS332_04775 or cthi:THC_1650 or tid:Thein_0147

76. Guanosine-3',5'-bis(diphosphate) 3'-pyrophosphohydrolase, EC 3.1.7.2
   H2O + Guanosine 3',5'-bis(diphosphate) -> PPi + GDP  (cytosol)
   Genes: spc:Sputcn32_3632

77. Glutamine Ribosylpyrophosphate 5-Phosphate Amidotransferase, EC 2.4.2.14
   H2O + L-Glutamine + PRPP -> 5-Phosphoribosylamine + PPi + L-Glutamate + H+  (cytosol)
   Genes: slj:EGC82_14315

78. Phosphoribosylglycinamide Synthetase, EC 6.3.4.13
   ATP + Glycine + 5-Phosphoribosylamine -> GAR + ADP + Phosphate + H+  (cytosol)
   Genes: salg:BS332_04915

79. Urate,Nadh:Oxygen Oxidoreductase (5-Hydroxyisourate Forming), EC 1.14.13.113
   Urate + NADH + O2 + H+ -> 5-Hydroxyisourate + H2O + NAD  (cytosol)
   Genes: kgy:EHF36_08190

80. APS:ATP adenylyltransferase, EC 2.7.7.53
   ATP + APS -> Sulfate + H+ + AppppA  (cytosol)
   Genes: mets:DK389_12320 or mmal:CKJ54_13250

81. Bis(5'-Nucleosyl)-Tetraphosphatase (Symmetrical), EC 3.6.1.41
   AppppA + H2O <-> 2 ADP  (cytosol)
   Genes: salg:BS332_02270

82. ADP:ATP adenylyltransferase, EC 2.7.7.53
   ATP + ADP -> Phosphate + H+ + AppppA  (cytosol)
   Genes: mets:DK389_12320 or mmal:CKJ54_13250

83. Adp-Ribose Pyrophosphatase, EC 3.6.1.-, 3.6.1.13, 3.6.1.21
   ADPribose + H2O -> AMP + 2 H+ + ribose-5-phosphate  (cytosol)
   Genes: salg:BS332_06215 or salg:BS332_10440

84. XTP pyrophosphohydrolase, EC 3.6.1.-, 3.6.1.19, 3.6.1.66
   XTP + H2O -> PPi + 2 H+ + XMP  (cytosol)
   Genes: salg:BS332_13595 or cst:CLOST_0588

85. Phosphoribosylaminoimidazole-Succinocarboxamide Synthetase, EC 6.3.2.6
   ATP + L-Aspartate + 5'-Phosphoribosyl-4-carboxy-5-aminoimidazole -> ADP + Phosphate + 2 H+ + SAICAR  (cytosol)
   Genes: salg:BS332_10030

86. Adenylokinase, EC 2.7.4.3
   ATP + AMP + H+ <-> 2 ADP  (cytosol)
   Genes: salg:BS332_21090

Subsystem: Purine metabolism